Exchange and demand reactions in Lactobacillus nagelii DSM 13675
Subsystem of EMBL GEMs Lactobacillus nagelii DSM 13675, a genome-scale metabolic model of Lactobacillus nagelii DSM 13675. It holds 156 reactions.

Boundary reactions, extracellular space, both ways: D-Glucose; H2O; H+; 2 Hydroxymethyl phenol; 2-Phosphoglycolate; L-Leucine; 3-Oxoadipate; L-alanine-D-glutamate-meso-2,6-diaminoheptanedioate; L-Alanine; Chloride; L-alanine-D-glutamate-meso-2,6-diaminoheptanedioate-D-alanine; Dextrin; L-Arabinose; L Arabinitol; Acetoacetate; Acetaldehyde; Acetate; Choline; N-Acetylmuramate; Phosphate; Riboflavin; Inosine; Ammonium; 2-Oxoglutarate; L-Malate; D-Alanyl-D-alanine; L-Cysteine; D-Alanine; Glycine; L-Serine; L-Arginine; Allantoin; Cys-Gly; N-Acetyl-D-glucosamine(anhydrous)N-Acetylmuramic acid; D Arabinose; Fe3+; Arbutin; L-Lysine; Ornithine; L-Phenylalanine; Potassium; Beta-Alanine; Cellobiose; Methanol; Alpha Methyl D glucoside; Beta Methylglucoside; R R 2 3 Butanediol; Butyrate (n-C4:0); Benzyl alcohol; Benzoate; Calcium; Catechol; Cellulose (n=6 repeating units); Choline sulfate; Magnesium; Mn2+; Co2+; Zinc; Succinate; Formate; CO2; Coenzyme A; L-Carnitine; Cytosine; Cu2+; O2; L-Glutamate; Cytidine; Deoxyribose; D-Serine; D-Galacturonate; Ethanolamine; Ethanol; H2; Fe2+; Folate; D-Fructose; Fumarate; D-Galactose; D-Galactonate; Reduced glutathione; D-Gluconate; D Gluconate; D-Glucuronate; Beta-1,3/1,4-glucan (Barley, n=6, Glc beta1->3,4 Glc); Beta-1,3/1,4-glucan (Barley, n=4, Glc beta1->3,4 Glc); Glycerol 3-phosphate; D-Glyceraldehyde; Glycine betaine; Glycerol; Oxidized glutathione; Hydrogen peroxide; Guanine; Hydrogen sulfide; L-Histidine; 4-Hydroxyphenylacetate; Hydroquinone; Hypoxanthine; Hexanoate (n-C6:0); Indole 3 acetaldehyde; L-Isoleucine; Myo-Inositol; Lactose; Laminaribiose; Maltoheptaose; D-Mannose 1-phosphate; D-Mannose; Two linked disacharide pentapeptide murein units (uncrosslinked, middle of chain); Two disacharide linked murein units, pentapeptide crosslinked tetrapeptide (A2pm->D-ala) (middle of chain); Two disacharide linked murein units, pentapeptide corsslinked tripeptide (A2pm->A2pm) (middle of chain); Three linked disacharide pentapeptide murein units (uncrosslinked, middle of chain); Three disacharide linked murein units (pentapeptide crosslinked tetrapeptide (A2pm->D-ala) tetrapeptide corsslinked tetrapeptide (A2pm->D-ala)) (middle of chain); Melibiose; S-Methyl-L-methionine; D-Mannitol; Undecaprenyl-diphospho-N-acetylmuramoyl-(N-acetylglucosamine)-L-ala-D-glu-meso-2,6-diaminopimeloyl-D-ala-D-ala; Undecaprenyl diphosphate; Methanesulfonate; NMN; Nitrite; Nitrate; Uridine; Undecaprenyl diphosphate galactose-rhamnose-mannose-abequose-acetyl; Phthiocerol dimycocerosate A (Mtb); (R)-Pantothenate; Propionate (n-C3:0); Putrescine; Pyruvate; Quinate; Sulfate; Urate; L-Valine; Raffinose; Spermidine; Urea; D-Ribose; L-Rhamnose; Salmochelin-S4-Fe-III; Salmochelin-S4; Salicin; D-Sorbitol; Sulfur; Sucrose; L-tartrate; Thiamin; Thymidine; Toluene; Undecaprenyl phosphate; Uracil; Xanthine.
Boundary reactions, extracellular space, both ways: Xylotriose; D-Xylose; Xylobiose.
Boundary reactions, cytosol, leaves the system: 5'-deoxyribose; 4-hydroxy-5-methyl-3(2H)-furanone; Lipoate (protein bound).